AMP biosynthesis via de novo pathway in Flavobacterium branchiophilum FL-15

Class: Purine metabolism. Proteins placed by automatic annotation (unreviewed entries).

Sub-pathway: AMP from IMP
Step 1 of 2: adenylosuccinate synthase (EC 6.3.4.4). Genes: purA (FBFL15_0797, G2Z6Q9)
  IMP + L-aspartate + GTP = N(6)-(1,2-dicarboxyethyl)-AMP + GDP + phosphate + 2 H(+) [RHEA:15753]
Step 2 of 2: adenylosuccinate lyase (EC 4.3.2.2). Genes: purB (FBFL15_1551, G2Z153)
  N(6)-(1,2-dicarboxyethyl)-AMP = fumarate + AMP [RHEA:16853]
  (2S)-2-[5-amino-1-(5-phospho-beta-D-ribosyl)imidazole-4-carboxamido]succinate = 5-amino-1-(5-phospho-beta-D-ribosyl)imidazole-4-carboxamide + fumarate [RHEA:23920]
